Pentose phosphate pathway in Teichococcus deserti

Class: Carbohydrate degradation. Proteins placed by automatic annotation (unreviewed entries).

Sub-pathway: D-ribose 5-phosphate from D-ribulose 5-phosphate (non-oxidative stage)
Step 1 of 1: ribose-5-phosphate isomerase (EC 5.3.1.6). Genes: rpiA (BKE38_01735, A0A1V2H8P1)
  aldehydo-D-ribose 5-phosphate = D-ribulose 5-phosphate [RHEA:14657]

Sub-pathway: D-glyceraldehyde 3-phosphate and beta-D-fructose 6-phosphate from D-ribose 5-phosphate and D-xylulose 5-phosphate (non-oxidative stage)
Step 2 of 3: transaldolase (EC 2.2.1.2). Genes: tal (BKE38_23395, A0A1V2GW86)
  D-sedoheptulose 7-phosphate + D-glyceraldehyde 3-phosphate = D-erythrose 4-phosphate + beta-D-fructose 6-phosphate [RHEA:17053]

Sub-pathway: D-ribulose 5-phosphate from D-glucose 6-phosphate (oxidative stage)
Step 1 of 3: glucose-6-phosphate dehydrogenase (NADP(+)) (EC 1.1.1.49); glucose-6-phosphate dehydrogenase [NAD(P)(+)] (EC 1.1.1.363). Genes: zwf (BKE38_06080, A0A1V2H642)
  D-glucose 6-phosphate + NADP(+) = 6-phospho-D-glucono-1,5-lactone + NADPH + H(+) [RHEA:15841]
